Fatty acid biosynthesis in Sutcliffiella cohnii

Class: Lipid metabolism. Proteins placed by automatic annotation (unreviewed entries).

Member: beta-ketoacyl-[acyl-carrier-protein] synthase III (EC 2.3.1.180); branched-chain beta-ketoacyl-[acyl-carrier-protein] synthase (EC 2.3.1.300). Genes: fabH (BC6307_04475, A0A223KMG0)
  malonyl-[ACP] + acetyl-CoA + H(+) = 3-oxobutanoyl-[ACP] + CO2 + CoA [RHEA:12080]
  2-methylpropanoyl-CoA + malonyl-[ACP] + H(+) = 4-methyl-3-oxopentanoyl-[ACP] + CO2 + CoA [RHEA:42268]
  butanoyl-CoA + malonyl-[ACP] + H(+) = 3-oxohexanoyl-[ACP] + CO2 + CoA [RHEA:42248]
  3-methylbutanoyl-CoA + malonyl-[ACP] + H(+) = 5-methyl-3-oxohexanoyl-[ACP] + CO2 + CoA [RHEA:42272]
  hexanoyl-CoA + malonyl-[ACP] + H(+) = 3-oxooctanoyl-[ACP] + CO2 + CoA [RHEA:42256]
  propanoyl-CoA + malonyl-[ACP] + H(+) = 3-oxopentanoyl-[ACP] + CO2 + CoA [RHEA:42244]
  (2S)-2-methylbutanoyl-CoA + malonyl-[ACP] + H(+) = (4S)-4-methyl-3-oxohexanoyl-[ACP] + CO2 + CoA [RHEA:42276]
  heptanoyl-CoA + malonyl-[ACP] + H(+) = 3-oxononanoyl-[ACP] + CO2 + CoA [RHEA:42260]
  pentanoyl-CoA + malonyl-[ACP] + H(+) = 3-oxoheptanoyl-[ACP] + CO2 + CoA [RHEA:42252]
Member: 3-oxoacyl-[acyl-carrier-protein] reductase (EC 1.1.1.100). Genes: BC6307_12755 (A0A223KRS1)
  a (3R)-hydroxyacyl-[ACP] + NADP(+) = a 3-oxoacyl-[ACP] + NADPH + H(+) [RHEA:17397]
Member: beta-ketoacyl-[acyl-carrier-protein] synthase I (EC 2.3.1.41); beta-ketoacyl-[acyl-carrier-protein] synthase II (EC 2.3.1.179). Genes: BC6307_04480 (A0A223KMH7), BC6307_06040 (A0A223KNF7)
  a fatty acyl-[ACP] + malonyl-[ACP] + H(+) = a 3-oxoacyl-[ACP] + holo-[ACP] + CO2 [RHEA:22836]
  (9Z)-hexadecenoyl-[ACP] + malonyl-[ACP] + H(+) = 3-oxo-(11Z)-octadecenoyl-[ACP] + holo-[ACP] + CO2 [RHEA:55040]
Other members. Genes: acpP (BC6307_12750, A0A223KRM2), BC6307_14680 (A0A223KSH1)
